L-tryptophan biosynthesis in Aspergillus homomorphus CBS 101889

Class: Amino-acid biosynthesis. Proteins placed by automatic annotation (unreviewed entries).

Sub-pathway: L-tryptophan from chorismate
Step 4 of 5: indole-3-glycerol-phosphate synthase (EC 4.1.1.48); phosphoribosylanthranilate isomerase (EC 5.3.1.24); anthranilate synthase (EC 4.1.3.27). Genes: BO97DRAFT_481465 (A0A395HJS0)
  1-(2-carboxyphenylamino)-1-deoxy-D-ribulose 5-phosphate + H(+) = (1S,2R)-1-C-(indol-3-yl)glycerol 3-phosphate + CO2 + H2O [RHEA:23476]
  N-(5-phospho-beta-D-ribosyl)anthranilate = 1-(2-carboxyphenylamino)-1-deoxy-D-ribulose 5-phosphate [RHEA:21540]
  chorismate + L-glutamine = anthranilate + pyruvate + L-glutamate + H(+) [RHEA:21732]
Step 5 of 5: tryptophan synthase (EC 4.2.1.20). Genes: BO97DRAFT_471669 (A0A395HRR4), BO97DRAFT_371605 (A0A395HTG7)
  (1S,2R)-1-C-(indol-3-yl)glycerol 3-phosphate + L-serine = D-glyceraldehyde 3-phosphate + L-tryptophan + H2O [RHEA:10532]

Not placed at a step:
Other members. Genes: BO97DRAFT_479870 (A0A395HNU7)
